Protein lipoylation via endogenous pathway in Flagellimonas olearia

Class: Protein modification. Proteins placed by automatic annotation (unreviewed entries).

Sub-pathway: protein N(6)-(lipoyl)lysine from octanoyl-[acyl-carrier-protein]
Step 1 of 2: lipoyl(octanoyl) transferase (EC 2.3.1.181). Genes: lipB (DN53_07935, A0A444VM78)
  octanoyl-[ACP] + L-lysyl-[protein] = N(6)-octanoyl-L-lysyl-[protein] + holo-[ACP] + H(+) [RHEA:17665]
Step 2 of 2: lipoyl synthase (EC 2.8.1.8). Genes: lipA (DN53_06090, A0A444VHI5)
  [[Fe-S] cluster scaffold protein carrying a second [4Fe-4S](2+) cluster] + N(6)-octanoyl-L-lysyl-[protein] + 2 oxidized [2Fe-2S]-[ferredoxin] + 2 S-adenosyl-L-methionine + 4 H(+) = [[Fe-S] cluster scaffold protein] + N(6)-[(R)-dihydrolipoyl]-L-lysyl-[protein] + 4 Fe(3+) + 2 hydrogen sulfide + 2 5'-deoxyadenosine + 2 L-methionine + 2 reduced [2Fe-2S]-[ferredoxin] [RHEA:16585]
